Francisella tularensis 2017317779
=================================

Carbohydrate-active enzymes of this genome, by CAZy family (locus or protein name [GenBank protein]).
Taxonomy ID: 263
Lineage: cellular organisms; Bacteria; Pseudomonadati; Pseudomonadota; Gammaproteobacteria; Thiotrichales; Francisellaceae; Francisella
Glycoside Hydrolases (GH) in 17 proteins; GlycosylTransferases (GT) in 20 proteins; Carbohydrate Esterases (CE) in 2 proteins; Carbohydrate-Binding Modules (CBM) in 5 proteins

GH3
  KCX69_04760 [QXF41031.1]
  KCX69_08180 [QXF40007.1]
GH18
  KCX69_09255 [QXF40187.1]
  KCX69_00340 [QXF40277.1]
GH18+CBM5+CBM5
  KCX69_03660 [QXF40848.1]
GH20
  KCX69_03085 (fragment) [QXF40746.1]
GH23
  KCX69_02040 [QXF40574.1]
GH32
  KCX69_08600 [QXF40079.1]
GH33
  KCX69_02035 [QXF40573.1]
GH73
  KCX69_05195 [QXF39514.1]
  KCX69_06435 [QXF39727.1]
GH77
  KCX69_02135 (MalQ) [QXF40591.1]
GH102
  KCX69_06565 [QXF39750.1]
GHnc
  KCX69_05335 [QXF39540.1]
  KCX69_02740 [QXF40689.1]
GT2
  KCX69_07585 [QXF39911.1]
  KCX69_07480 [QXF39897.1]
  KCX69_02305 [QXF40617.1]
  KCX69_04095 [QXF40920.1]
  KCX69_04090 [QXF40919.1]
  KCX69_08520 [QXF40067.1]
GT4
  KCX69_00040 (fragment) [QXF40223.1]
  KCX69_04100 [QXF40921.1]
  KCX69_06380 [QXF39716.1]
  KCX69_07610 [QXF39916.1]
  KCX69_04065 [QXF40914.1]
  KCX69_07630 [QXF39920.1]
GT5
  KCX69_02125 (GlgA) [QXF40589.1]
GT8
  KCX69_06390 (fragment) [QXF39718.1]
GT19
  KCX69_08195 (LpxB) [QXF40010.1]
GT28
  KCX69_04185 (MurG) [QXF40932.1]
GT30
  KCX69_08155 (WaaA) [QXF40003.1]
GT35
  KCX69_02130 [QXF40590.1]
GT119
  KCX69_02295 (FtsW) [QXF40615.1]
GT121
  KCX69_06395 [QXF39719.1]
CE9
  KCX69_06030 (NagA) [QXF39658.1]
CE11
  KCX69_00980 [QXF40386.1]
CBM48+GH13
  KCX69_02105 (PulA) [QXF40585.1]
  KCX69_02110 (GlgB) [QXF40586.1]
CBM73+CBM5
  KCX69_08240 (fragment) [QXF41070.1]